Aromatic Compounds Degradation, B Ketoadipate pathway in Acetobacterium woodii DSM 1030
Subsystem of EMBL GEMs Acetobacterium woodii DSM 1030, a genome-scale metabolic model of Acetobacterium woodii DSM 1030. It holds 3 reactions and 1 gene.
The model file names no subsystems; reactions are grouped by the subsystem or pathway that their identifiers have in BiGG, VMH, KEGG or MetaCyc, so a group may be only a fragment of its pathway.

1. 3-oxoadipate enol-lactone hydrolase (OXOAEL), EC 3.1.1.24
   H2O + 5-Oxo-4,5-dihydrofuran-2-acetate => H+ + 3-Oxoadipate  (cytosol)
   Genes: WP_014357763.1

2. Protocatechuate 3 4 dioxygenase (PCADYOX), EC 1.13.11.3
   O2 + 3,4-Dihydroxybenzoate => 2 H+ + Cis,cis-Butadiene-1,2,4-tricarboxylate  (cytosol)

3. MUCCY kt (MUCCY_kt), EC 5.5.1.2
   H+ + Cis,cis-Butadiene-1,2,4-tricarboxylate => 4-Carboxymuconolactone  (cytosol)